Organism: Candidatus Arsenophonus lipoptenae CB, genome GCF_001534665.1 (Gammaproteobacteria); 8 of 21 orthologous groups of one pathway present.

- TufA, Translation elongation factor EF-Tu, a GTPase (COG0050): AUT07_RS01435 (WP_066283224.1, 394 aa)
- Pth, Peptidyl-tRNA hydrolase (COG0193; EC 3.1.1.29): AUT07_RS02645 (WP_066283787.1, 197 aa)
  an N-acyl-L-alpha-aminoacyl-tRNA + H2O = an N-acyl-L-amino acid + a tRNA + H(+)
- PrfA, Protein chain release factor RF1 (COG0216): AUT07_RS02625 (WP_066283779.1, 358 aa)
- Tsf, Translation elongation factor EF-Ts (COG0264): AUT07_RS00125 (WP_066282542.1, 271 aa)
- InfA, Translation initiation factor IF-1 (COG0361): AUT07_RS03300 (WP_066284091.1, 72 aa)
- FusA, Translation elongation factor EF-G, a GTPase (COG0480): AUT07_RS01440 (WP_066283227.1, 703 aa)
- InfB, Translation initiation factor IF-2, a GTPase (COG0532): AUT07_RS03130 (WP_066284011.1, 872 aa)
- PrfB, Protein chain release factor PrfB (COG1186): AUT07_RS00530 (WP_066282734.1, 365 aa)
Not found in this genome: SUI1 (COG0023), Efp (COG0231), InfC (COG0290), SUI2 (COG1093), GCD2 (COG1184), eRF1 (COG1503), GCD7 (COG1601), TIF6 (COG1976), EFB1 (COG2092), SelB (COG3276), PrfC (COG4108), TEF1 (COG5256), GCD11 (COG5257)

Pathway or system: Translation factors.
